Type IX secretion/gliding motility system in Aurantibacillus circumpalustris Swamp196

Genome GCF_029625215.1 (Bacteroidota); 16 of 17 orthologous groups present.

- PorK, Type IX secretion system/gliding motility periplasmic component PorK/GldK, forms PorK-PorN ring (COG6063): P2086_RS18150 (WP_317898185.1, 512 aa)
- PorL, Type IX secretion system/gliding motility motor stator component PorL/GldL (COG6064): P2086_RS18145 (WP_317898184.1, 267 aa)
- PorM, Type IX secretion system/gliding motility motor rotor component PorM/GldM (COG6065): P2086_RS07735 (WP_317899877.1, 1024 aa), P2086_RS18140 (WP_317898183.1, 558 aa)
- PorN, Type IX secretion system/gliding motility periplasmic component PorN/GldN, forms PorK-PorN ring (COG6066): P2086_RS18135 (WP_317898182.1, 286 aa)
- PorP, Outer membrane porin, includes type IX secretion system component PorP/SprF (COG6067): P2086_RS01030 (WP_317898564.1, 306 aa), P2086_RS03175 (WP_317898986.1, 302 aa), P2086_RS03180 (WP_317898987.1, 302 aa), P2086_RS05090 (WP_317899358.1, 321 aa), P2086_RS06070 (WP_317899550.1, 319 aa), P2086_RS07475 (WP_317899826.1, 347 aa), P2086_RS08385 (WP_317899999.1, 350 aa), P2086_RS09330 (WP_317900182.1, 315 aa), P2086_RS10685 (WP_317896733.1, 309 aa), P2086_RS11240 (WP_317896839.1, 350 aa), P2086_RS11635 (WP_317896915.1, 338 aa), P2086_RS12395 (WP_317897057.1, 422 aa), P2086_RS12405 (WP_317897059.1, 331 aa), P2086_RS14770 (WP_317897520.1, 337 aa), P2086_RS17370 (WP_317898031.1, 331 aa), P2086_RS17385 (WP_317898034.1, 311 aa), P2086_RS17580 (WP_317898073.1, 311 aa), P2086_RS18155 (WP_317898186.1, 329 aa), P2086_RS18875 (WP_317898327.1, 347 aa)
- PorQ, Type IX secretion system outer membrane component PorQ (COG6068): P2086_RS12440 (WP_317897066.1, 351 aa)
- PorT, Type IX secretion system outer membrane porin PorT/SprT, contains beta-barrel domain (COG6069): P2086_RS04390 (WP_317899221.1, 224 aa), P2086_RS09020 (WP_317900123.1, 243 aa), P2086_RS09025 (WP_317900124.1, 236 aa), P2086_RS10305 (WP_317896658.1, 287 aa), P2086_RS12330 (WP_317897044.1, 215 aa), P2086_RS13305 (WP_317897234.1, 477 aa), P2086_RS15305 (WP_317897624.1, 214 aa), P2086_RS17670 (WP_317898091.1, 217 aa)
- PorU, Type IX secretion system sortase component PorU (COG6070): P2086_RS09325 (WP_317900181.1, 1303 aa)
- PorV, Type IX secretion system outer membrane component PorV/LptO (COG6071): P2086_RS09320 (WP_317900180.1, 412 aa)
- PorW, Type IX secretion system component PorW/SprE, contains TPR repeats (COG6072): P2086_RS09670 (WP_317896536.1, 881 aa)
- Plug, Type IX secretion system periplasmic plug component (COG6074): P2086_RS01635 (WP_317898684.1, 438 aa)
- PorX, Response regulator PorX of type IX secretion system, combines REC and PglZ domains (COG6076): P2086_RS10520 (WP_317896700.1, 519 aa)
- SprA, Type IX secretion system outer membrane translocon component Sov/SprA (COG6073): P2086_RS05710 (WP_317899480.1, 2514 aa)
- SprB, Cell surface protein, contains SprB repeat of type IX secretion system (COG6075): P2086_RS01035 (WP_317898565.1, 2893 aa), P2086_RS02395 (WP_317898835.1, 756 aa), P2086_RS03020 (WP_317898956.1, 4165 aa), P2086_RS16345 (WP_317897828.1, 1176 aa), P2086_RS17365 (WP_317898030.1, 3349 aa), P2086_RS17735 (WP_317898104.1, 696 aa)
- CTD-A, Type IX system secreted protein, contains C-terminal sorting domain type A (COG6083): P2086_RS00070 (WP_317898376.1, 1660 aa), P2086_RS00180 (WP_317898397.1, 705 aa), P2086_RS00225 (WP_317898406.1, 372 aa), P2086_RS00490 (WP_317898458.1, 1050 aa), P2086_RS00495 (WP_317898459.1, 1098 aa), P2086_RS00500 (WP_317898460.1, 1063 aa), P2086_RS00505 (WP_317898461.1, 1031 aa), P2086_RS00510 (WP_317898462.1, 1062 aa), P2086_RS00660 (WP_317898492.1, 720 aa), P2086_RS00780 (WP_317898515.1, 283 aa), P2086_RS00785 (WP_317898516.1, 570 aa), P2086_RS00795 (WP_317898518.1, 1011 aa), P2086_RS00895 (WP_317898537.1, 507 aa), P2086_RS01055 (WP_317898569.1, 631 aa), P2086_RS01085 (WP_317898575.1, 597 aa), P2086_RS01090 (WP_317898576.1, 734 aa), P2086_RS01230 (WP_317898603.1, 345 aa), P2086_RS01575 (WP_317898672.1, 978 aa), P2086_RS01580 (WP_317898673.1, 978 aa), P2086_RS01585 (WP_317898674.1, 965 aa), P2086_RS01715 (WP_317898700.1, 330 aa), P2086_RS01740 (WP_317898705.1, 542 aa), P2086_RS01800 (WP_317898717.1, 1014 aa), P2086_RS01825 (WP_317898722.1, 470 aa), P2086_RS01980 (WP_317898753.1, 717 aa), P2086_RS01985 (WP_317898754.1, 713 aa), P2086_RS01990 (WP_317898755.1, 714 aa), P2086_RS02005 (WP_317898758.1, 732 aa), P2086_RS02050 (WP_317898767.1, 884 aa), P2086_RS02090 (WP_317898775.1, 280 aa), P2086_RS02100 (WP_317898777.1, 1063 aa), P2086_RS02255 (WP_317898807.1, 275 aa), P2086_RS02335 (WP_317898823.1, 627 aa), P2086_RS02360 (WP_317898828.1, 59 aa), P2086_RS02365 (WP_317898829.1, 572 aa), P2086_RS02395 (WP_317898835.1, 756 aa), P2086_RS02585 (WP_317898873.1, 667 aa), P2086_RS02615 (WP_317898877.1, 585 aa), P2086_RS02625 (WP_317898879.1, 1175 aa), P2086_RS02660 (WP_317898886.1, 718 aa), P2086_RS02945 (WP_317898942.1, 649 aa), P2086_RS02950 (WP_317898943.1, 613 aa), P2086_RS02985 (WP_317898950.1, 555 aa), P2086_RS03020 (WP_317898956.1, 4165 aa), P2086_RS03045 (WP_317898961.1, 288 aa), P2086_RS03075 (WP_317898967.1, 1332 aa), P2086_RS03080 (WP_317898968.1, 1280 aa), P2086_RS03195 (WP_317898990.1, 396 aa), P2086_RS03275 (WP_317899005.1, 223 aa), P2086_RS03280 (WP_317899006.1, 352 aa), P2086_RS03385 (WP_317899027.1, 1215 aa), P2086_RS03435 (WP_317899037.1, 419 aa), P2086_RS03695 (WP_317899087.1, 902 aa), P2086_RS03795 (WP_317899104.1, 418 aa), P2086_RS03800 (WP_317899105.1, 430 aa), P2086_RS03945 (WP_317899133.1, 826 aa), P2086_RS04120 (WP_317899167.1, 615 aa), P2086_RS04175 (WP_317899178.1, 658 aa), P2086_RS04205 (WP_317899184.1, 1012 aa), P2086_RS04285 (WP_317899200.1, 729 aa), P2086_RS04340 (WP_317899211.1, 360 aa), P2086_RS04480 (WP_317899237.1, 1161 aa), P2086_RS04595 (WP_317899260.1, 292 aa), P2086_RS04790 (WP_317899298.1, 126 aa), P2086_RS04800 (WP_317899300.1, 245 aa), P2086_RS04815 (WP_317899303.1, 704 aa), P2086_RS04870 (WP_317899314.1, 668 aa), P2086_RS04875 (WP_317899315.1, 252 aa), P2086_RS04935 (WP_317899327.1, 812 aa), P2086_RS04940 (WP_317899328.1, 291 aa), P2086_RS05265 (WP_317899392.1, 620 aa), P2086_RS05275 (WP_317899394.1, 1062 aa), P2086_RS05280 (WP_317899395.1, 679 aa), P2086_RS05285 (WP_317899396.1, 677 aa), P2086_RS05290 (WP_317899397.1, 666 aa), P2086_RS05330 (WP_317899404.1, 647 aa), P2086_RS05350 (WP_317899408.1, 316 aa), P2086_RS05505 (WP_317899439.1, 278 aa), P2086_RS05655 (WP_317899469.1, 342 aa), P2086_RS05935 (WP_317899524.1, 754 aa), P2086_RS05960 (WP_317899529.1, 636 aa), P2086_RS05965 (WP_317899530.1, 1513 aa), P2086_RS06080 (WP_317899552.1, 303 aa), P2086_RS06170 (WP_317899569.1, 594 aa), P2086_RS06265 (WP_317899588.1, 778 aa), P2086_RS06275 (WP_317899590.1, 512 aa), P2086_RS06335 (WP_317899602.1, 337 aa), P2086_RS06340 (WP_317899603.1, 181 aa), P2086_RS06345 (WP_317899604.1, 429 aa), P2086_RS06350 (WP_317899605.1, 412 aa), P2086_RS06425 (WP_317899620.1, 253 aa), P2086_RS06560 (WP_317899645.1, 628 aa), P2086_RS06595 (WP_317899651.1, 588 aa), P2086_RS06930 (WP_317899717.1, 194 aa), P2086_RS07110 (WP_317899753.1, 478 aa), P2086_RS07215 (WP_317899774.1, 445 aa), P2086_RS07510 (WP_317899832.1, 328 aa), P2086_RS07605 (WP_317899851.1, 817 aa), P2086_RS07610 (WP_317899852.1, 2044 aa), P2086_RS07625 (WP_317899855.1, 576 aa), P2086_RS07640 (WP_317899858.1, 926 aa), P2086_RS07710 (WP_317899872.1, 624 aa), P2086_RS07760 (WP_317899882.1, 963 aa), P2086_RS07785 (WP_317899887.1, 406 aa), P2086_RS07835 (WP_317899896.1, 325 aa), P2086_RS07910 (WP_317899911.1, 1084 aa), P2086_RS07915 (WP_317899912.1, 1055 aa), P2086_RS07920 (WP_317899913.1, 1072 aa), P2086_RS07925 (WP_317899914.1, 445 aa), P2086_RS07940 (WP_317899917.1, 755 aa), P2086_RS08045 (WP_317899938.1, 377 aa), P2086_RS08240 (WP_317899977.1, 3473 aa), P2086_RS08245 (WP_317899978.1, 1555 aa), P2086_RS08370 (WP_317899997.1, 955 aa), P2086_RS08845 (WP_317900089.1, 197 aa), P2086_RS08915 (WP_317900102.1, 479 aa), P2086_RS08985 (WP_317900116.1, 488 aa), P2086_RS09070 (WP_317900131.1, 280 aa), P2086_RS09110 (WP_317900139.1, 1722 aa), P2086_RS09115 (WP_317900140.1, 2502 aa), P2086_RS09135 (WP_317900144.1, 655 aa), P2086_RS09225 (WP_317900161.1, 410 aa), P2086_RS09500 (WP_317900215.1, 288 aa), P2086_RS09510 (WP_317900217.1, 411 aa), P2086_RS09595 (WP_317900234.1, 462 aa), P2086_RS09695 (WP_317896538.1, 825 aa), P2086_RS09715 (WP_317896542.1, 663 aa), P2086_RS09735 (WP_317896546.1, 972 aa), P2086_RS09805 (WP_317896559.1, 723 aa), P2086_RS09990 (WP_317896595.1, 306 aa), P2086_RS10235 (WP_317896644.1, 613 aa), P2086_RS10250 (WP_317896647.1, 613 aa), P2086_RS10570 (WP_317896710.1, 1079 aa), P2086_RS10575 (WP_317896711.1, 1063 aa), P2086_RS10580 (WP_317896712.1, 666 aa), P2086_RS10585 (WP_317896713.1, 677 aa), P2086_RS10590 (WP_317896714.1, 678 aa), P2086_RS10595 (WP_317896715.1, 1092 aa), P2086_RS10615 (WP_317896719.1, 629 aa), P2086_RS10625 (WP_317896721.1, 783 aa), P2086_RS10645 (WP_317896725.1, 1016 aa), P2086_RS10760 (WP_317896748.1, 316 aa), P2086_RS10880 (WP_317896772.1, 640 aa), P2086_RS10885 (WP_317896773.1, 1038 aa), P2086_RS11190 (WP_317896829.1, 247 aa), P2086_RS11220 (WP_317896835.1, 1595 aa), P2086_RS11225 (WP_317896836.1, 405 aa), P2086_RS11350 (WP_317896861.1, 701 aa), P2086_RS11375 (WP_317896866.1, 1350 aa), P2086_RS11420 (WP_317896875.1, 658 aa), P2086_RS11440 (WP_317896879.1, 1071 aa), P2086_RS11445 (WP_317896880.1, 701 aa), P2086_RS11455 (WP_317896881.1, 663 aa), P2086_RS11485 (WP_317896887.1, 1544 aa), P2086_RS11835 (WP_317896953.1, 1020 aa), P2086_RS11975 (WP_317896980.1, 336 aa), P2086_RS11995 (WP_317896984.1, 972 aa), P2086_RS12090 (WP_317896997.1, 501 aa), P2086_RS12280 (WP_317897035.1, 572 aa), P2086_RS12285 (WP_317897036.1, 563 aa), P2086_RS12290 (WP_317897037.1, 570 aa), P2086_RS12420 (WP_317897062.1, 1068 aa), P2086_RS12455 (WP_317897069.1, 596 aa), P2086_RS12690 (WP_317897114.1, 1508 aa), P2086_RS13080 (WP_317897191.1, 641 aa), P2086_RS13085 (WP_317897192.1, 658 aa), P2086_RS13090 (WP_317897193.1, 612 aa), P2086_RS13200 (WP_317897213.1, 731 aa), P2086_RS13280 (WP_317897229.1, 332 aa), P2086_RS13415 (WP_317897256.1, 1057 aa), P2086_RS13420 (WP_317897257.1, 1041 aa), P2086_RS13425 (WP_317897258.1, 993 aa), P2086_RS13485 (WP_317897267.1, 409 aa), P2086_RS13565 (WP_317897283.1, 859 aa), P2086_RS13570 (WP_317897284.1, 607 aa), P2086_RS13600 (WP_317897290.1, 1381 aa), P2086_RS13615 (WP_317897293.1, 421 aa), P2086_RS13660 (WP_317897302.1, 549 aa), P2086_RS13695 (WP_317897308.1, 451 aa), P2086_RS13700 (WP_317897309.1, 640 aa), P2086_RS13705 (WP_317897310.1, 552 aa), P2086_RS13710 (WP_317897311.1, 761 aa), P2086_RS13770 (WP_317897323.1, 461 aa), P2086_RS13855 (WP_317897340.1, 706 aa), P2086_RS13880 (WP_317897345.1, 939 aa), P2086_RS14020 (WP_317897373.1, 758 aa), P2086_RS14055 (WP_317897380.1, 716 aa), P2086_RS14285 (WP_317897425.1, 823 aa), P2086_RS14310 (WP_317897430.1, 622 aa), P2086_RS14315 (WP_317897431.1, 486 aa), P2086_RS14365 (WP_317897441.1, 1015 aa), P2086_RS14410 (WP_317897450.1, 377 aa), P2086_RS14415 (WP_317897451.1, 471 aa), P2086_RS14710 (WP_317897510.1, 659 aa), P2086_RS14865 (WP_317897539.1, 499 aa), P2086_RS14980 (WP_317897561.1, 357 aa), P2086_RS14990 (WP_317897563.1, 473 aa), P2086_RS14995 (WP_317897564.1, 625 aa), P2086_RS15070 (WP_317897578.1, 1087 aa), P2086_RS15075 (WP_317897579.1, 1093 aa), P2086_RS15080 (WP_317897580.1, 1071 aa), P2086_RS15085 (WP_317897581.1, 1090 aa), P2086_RS15160 (WP_317897595.1, 1114 aa), P2086_RS15415 (WP_317897646.1, 587 aa), P2086_RS15430 (WP_317897649.1, 619 aa), P2086_RS15450 (WP_317897653.1, 540 aa), P2086_RS16090 (WP_317897778.1, 1047 aa), P2086_RS16345 (WP_317897828.1, 1176 aa), P2086_RS16375 (WP_317897834.1, 692 aa), P2086_RS16380 (WP_317897835.1, 1063 aa), P2086_RS16390 (WP_317897837.1, 893 aa), P2086_RS16655 (WP_317897889.1, 479 aa), P2086_RS16680 (WP_317897894.1, 664 aa), P2086_RS16690 (WP_317897896.1, 663 aa), P2086_RS16695 (WP_317897897.1, 306 aa), P2086_RS16755 (WP_317897908.1, 1719 aa), P2086_RS16760 (WP_317897909.1, 1976 aa), P2086_RS16870 (WP_317897931.1, 1758 aa), P2086_RS16880 (WP_317897933.1, 1925 aa), P2086_RS16935 (WP_317897944.1, 335 aa), P2086_RS16970 (WP_317897951.1, 385 aa), P2086_RS17045 (WP_317897966.1, 195 aa), P2086_RS17050 (WP_317897967.1, 867 aa), P2086_RS17065 (WP_317897970.1, 463 aa), P2086_RS17085 (WP_317897974.1, 593 aa), P2086_RS17145 (WP_317897986.1, 699 aa), P2086_RS17175 (WP_317897992.1, 864 aa), P2086_RS17405 (WP_317898038.1, 527 aa), P2086_RS17410 (WP_317898039.1, 526 aa), P2086_RS17415 (WP_317898040.1, 528 aa), P2086_RS17420 (WP_317898041.1, 707 aa), P2086_RS17480 (WP_317898053.1, 968 aa), P2086_RS17490 (WP_317898055.1, 294 aa), P2086_RS17545 (WP_317898066.1, 817 aa), P2086_RS17550 (WP_317898067.1, 1243 aa), P2086_RS17675 (WP_317898092.1, 539 aa), P2086_RS17700 (WP_317898097.1, 436 aa), P2086_RS17735 (WP_317898104.1, 696 aa), P2086_RS17885 (WP_317898133.1, 692 aa), P2086_RS17975 (WP_317898151.1, 1435 aa), P2086_RS18575 (WP_317898268.1, 332 aa), P2086_RS18735 (WP_317898300.1, 367 aa), P2086_RS18950 (WP_317898342.1, 219 aa)
- CTD-B, Type IX system secreted protein, contains C-terminal sorting domain type B (COG6085): P2086_RS00525 (WP_317898465.1, 209 aa), P2086_RS01035 (WP_317898565.1, 2893 aa), P2086_RS01125 (WP_317898583.1, 1654 aa), P2086_RS01215 (WP_317898600.1, 198 aa), P2086_RS04170 (WP_317899177.1, 922 aa), P2086_RS04780 (WP_317899296.1, 59 aa), P2086_RS05080 (WP_317899356.1, 1488 aa), P2086_RS05095 (WP_317899359.1, 2907 aa), P2086_RS05930 (WP_317899523.1, 745 aa), P2086_RS06020 (WP_317899541.1, 1615 aa), P2086_RS06530 (WP_317899641.1, 1247 aa), P2086_RS06940 (WP_317899719.1, 1279 aa), P2086_RS07050 (WP_317899741.1, 1221 aa), P2086_RS07055 (WP_317899742.1, 904 aa), P2086_RS07470 (WP_317899825.1, 1098 aa), P2086_RS08000 (WP_317899929.1, 853 aa), P2086_RS08140 (WP_317899957.1, 1713 aa), P2086_RS08390 (WP_317900000.1, 1658 aa), P2086_RS09430 (WP_317900201.1, 281 aa), P2086_RS09980 (WP_317896593.1, 1554 aa), P2086_RS10340 (WP_317896665.1, 1376 aa), P2086_RS10655 (WP_317896727.1, 1496 aa), P2086_RS10680 (WP_317896732.1, 261 aa), P2086_RS10775 (WP_317896751.1, 832 aa), P2086_RS11815 (WP_317896949.1, 1694 aa), P2086_RS12205 (WP_317897020.1, 1690 aa), P2086_RS12390 (WP_317897056.1, 1155 aa), P2086_RS12400 (WP_317897058.1, 1344 aa), P2086_RS12445 (WP_317897067.1, 891 aa), P2086_RS13675 (WP_317897305.1, 3096 aa), P2086_RS13680 (WP_317897306.1, 4610 aa), P2086_RS13810 (WP_317897331.1, 2005 aa), P2086_RS13895 (WP_317897348.1, 1266 aa), P2086_RS14010 (WP_317897371.1, 1303 aa), P2086_RS14030 (WP_317897375.1, 1501 aa), P2086_RS14100 (WP_317897388.1, 1047 aa), P2086_RS14105 (WP_317897389.1, 1080 aa), P2086_RS14280 (WP_317897424.1, 1658 aa), P2086_RS14775 (WP_317897521.1, 1606 aa), P2086_RS15435 (WP_317897650.1, 1131 aa), P2086_RS16810 (WP_317897919.1, 986 aa), P2086_RS17365 (WP_317898030.1, 3349 aa), P2086_RS17380 (WP_317898033.1, 448 aa), P2086_RS17575 (WP_317898072.1, 1077 aa), P2086_RS17710 (WP_317898099.1, 966 aa), P2086_RS18335 (WP_317898221.1, 1374 aa), P2086_RS18440 (WP_317898242.1, 665 aa), P2086_RS18880 (WP_317898328.1, 945 aa)
Not found in this genome: CTD-C (COG6086)
